Base excision repair - Polaribacter batillariae
KEGG pathway pbat03410
Organism: Polaribacter batillariae (Prokaryotes > Bacteria > Bacteroidota > Polaribacter)
Projected from a reference pathway through KEGG orthologs, so not all of it need apply to this organism.
Class: Genetic Information Processing > Replication and repair

Base excision repair (BER) is the predominant DNA damage repair pathway for the processing of small base lesions, derived from oxidation and alkylation damages. BER is normally defined as DNA repair initiated by lesion-specific DNA glycosylases and completed by either of the two sub-pathways: short-patch BER where only one nucleotide is replaced and long-patch BER where 2-13 nucleotides are replaced. Each sub-pathway of BER relies on the formation of protein complexes that assemble at the site of the DNA lesion and facilitate repair in a coordinated fashion. This process of complex formation appears to provide an increase in specificity and efficiency to the BER pathway, thereby facilitating the maintenance of genome integrity by preventing the accumulation of highly toxic repair intermediates.

Genes
  JL193_02715: endonuclease III [K10773; EC 3.2.2.-, 4.2.99.18]
  JL193_02460: uracil-DNA glycosylase [K03648; EC 3.2.2.27]
  mutY (JL193_11015): A/G-specific adenine glycosylase [K03575; EC 3.2.2.31]
  JL193_12175: DNA-3-methyladenine glycosylase I [K01246; EC 3.2.2.20]
  xth (JL193_07705): exodeoxyribonuclease III [K01142; EC 3.1.11.2]
  polA (JL193_11535): DNA polymerase I [K02335; EC 2.7.7.7]
  recJ (JL193_11920): single-stranded-DNA-specific exonuclease RecJ [K07462; EC 3.1.-.-]
  ligA (JL193_13625): NAD-dependent DNA ligase LigA [K01972; EC 6.5.1.2]
